Phenylalanine, tyrosine and tryptophan biosynthesis - Sorangium cellulosum So0157-2
KEGG pathway scu00400
Organism: Sorangium cellulosum So0157-2 (Prokaryotes > Bacteria > Myxococcota > Sorangium)
The steps and any description are KEGG's general ones. This genome's genes are matched to them by orthology.
Class: Metabolism > Amino acid metabolism

[Shikimate pathway, phosphoenolpyruvate + erythrose-4P => chorismate (module M00022, complete in this genome)]
Step 1: Phosphoenolpyruvate + D-Erythrose 4-phosphate => 2-Dehydro-3-deoxy-D-arabino-heptonate 7-phosphate. Phosphoenolpyruvate + D-Erythrose 4-phosphate + H2O <=> 2-Dehydro-3-deoxy-D-arabino-heptonate 7-phosphate + Orthophosphate (R01826, EC 2.5.1.54). Catalysed by 3-deoxy-7-phosphoheptulonate synthase: SCE1572_14995, SCE1572_22205.
Step 2: 2-Dehydro-3-deoxy-D-arabino-heptonate 7-phosphate => 3-Dehydroquinate. 2-Dehydro-3-deoxy-D-arabino-heptonate 7-phosphate <=> 3-Dehydroquinate + Orthophosphate (R03083, EC 4.2.3.4). Catalysed by 3-dehydroquinate synthase: aroB (SCE1572_06140); shikimate kinase / 3-dehydroquinate synthase: SCE1572_28885.
Step 3: 3-Dehydroquinate <=> 3-Dehydroshikimate. 3-Dehydroquinate <=> 3-Dehydroshikimate + H2O (R03084, EC 4.2.1.10). Catalysed by 3-dehydroquinate dehydratase II: SCE1572_23565.
Step 4: 3-Dehydroshikimate <=> Shikimate. Shikimate + NADP+ <=> 3-Dehydroshikimate + NADPH + H+ (R02413, EC 1.1.1.25). Catalysed by shikimate dehydrogenase: aroE (SCE1572_13665), SCE1572_10400.
Step 5: Shikimate => Shikimate 3-phosphate. ATP + Shikimate <=> ADP + Shikimate 3-phosphate (R02412, EC 2.7.1.71). Catalysed by shikimate kinase / 3-dehydroquinate synthase: SCE1572_28885.
Step 6: Shikimate 3-phosphate <=> 5-O-(1-Carboxyvinyl)-3-phosphoshikimate. Phosphoenolpyruvate + Shikimate 3-phosphate <=> Orthophosphate + 5-O-(1-Carboxyvinyl)-3-phosphoshikimate (R03460, EC 2.5.1.19). Catalysed by 3-phosphoshikimate 1-carboxyvinyltransferase: SCE1572_18380, SCE1572_40470.
Step 7: 5-O-(1-Carboxyvinyl)-3-phosphoshikimate => Chorismate. 5-O-(1-Carboxyvinyl)-3-phosphoshikimate <=> Chorismate + Orthophosphate (R01714, EC 4.2.3.5). Catalysed by chorismate synthase: SCE1572_28890.

[Tryptophan biosynthesis, chorismate => tryptophan (module M00023, complete in this genome)]
Step 1: Chorismate => Anthranilate. Chorismate + Ammonia <=> Anthranilate + Pyruvate + H2O (R00985, EC 4.1.3.27). Catalysed by anthranilate synthase component I: SCE1572_04225; anthranilate synthase: SCE1572_30680. Alternatively: Chorismate + L-Glutamine <=> Anthranilate + Pyruvate + L-Glutamate (R00986, EC 4.1.3.27). Catalysed by anthranilate synthase component I: SCE1572_04225; anthranilate synthase: SCE1572_30680.
Step 2: Anthranilate <=> N-(5-Phospho-D-ribosyl)anthranilate. N-(5-Phospho-D-ribosyl)anthranilate + Diphosphate <=> Anthranilate + 5-Phospho-alpha-D-ribose 1-diphosphate (R01073, EC 2.4.2.18). Catalysed by anthranilate phosphoribosyltransferase: SCE1572_07850, SCE1572_24585.
Step 3: N-(5-Phospho-D-ribosyl)anthranilate <=> 1-(2-Carboxyphenylamino)-1-deoxy-D-ribulose 5-phosphate (R03509, EC 5.3.1.24). Catalysed by indole-3-glycerol phosphate synthase / phosphoribosylanthranilate isomerase: SCE1572_07855.
Step 4: 1-(2-Carboxyphenylamino)-1-deoxy-D-ribulose 5-phosphate <=> Indoleglycerol phosphate. 1-(2-Carboxyphenylamino)-1-deoxy-D-ribulose 5-phosphate <=> Indoleglycerol phosphate + CO2 + H2O (R03508, EC 4.1.1.48). Catalysed by indole-3-glycerol phosphate synthase / phosphoribosylanthranilate isomerase: SCE1572_07855.
Step 5: Indoleglycerol phosphate <=> L-Tryptophan. L-Serine + Indoleglycerol phosphate <=> L-Tryptophan + D-Glyceraldehyde 3-phosphate + H2O (R02722, EC 4.2.1.20). Catalysed by tryptophan synthase alpha chain: SCE1572_07865, SCE1572_24580; tryptophan synthase beta chain: SCE1572_07860.

[Further reactions]
  Chorismate <=> Prephenate (R01715, EC 5.4.99.5). Catalysed by chorismate mutase / prephenate dehydratase: SCE1572_45160, SCE1572_10895, SCE1572_41200.
  Prephenate => Phenylpyruvate. Prephenate <=> Phenylpyruvate + H2O + CO2 (R01373, EC 4.2.1.51). Catalysed by chorismate mutase / prephenate dehydratase: SCE1572_45160, SCE1572_10895, SCE1572_41200.
  Phenylpyruvate <=> L-Phenylalanine. L-Phenylalanine + 2-Oxoglutarate <=> Phenylpyruvate + L-Glutamate (R00694, EC 2.6.1.1, 2.6.1.9). Catalysed by aspartate aminotransferase: SCE1572_27315; histidinol-phosphate aminotransferase: SCE1572_50665, SCE1572_50865, SCE1572_25580.
  3-(4-Hydroxyphenyl)pyruvate <=> L-Tyrosine. L-Tyrosine + 2-Oxoglutarate <=> 3-(4-Hydroxyphenyl)pyruvate + L-Glutamate (R00734, EC 2.6.1.1, 2.6.1.9). Catalysed by aspartate aminotransferase: SCE1572_27315; histidinol-phosphate aminotransferase: SCE1572_50665, SCE1572_50865, SCE1572_25580.
  L-Arogenate => L-Phenylalanine. L-Arogenate <=> L-Phenylalanine + H2O + CO2 (R00691, EC 4.2.1.51). Catalysed by chorismate mutase / prephenate dehydratase: SCE1572_45160, SCE1572_10895, SCE1572_41200.
  Indoleglycerol phosphate <=> Indole. Indoleglycerol phosphate <=> Indole + D-Glyceraldehyde 3-phosphate (R02340, EC 4.2.1.20). Catalysed by tryptophan synthase alpha chain: SCE1572_07865, SCE1572_24580; tryptophan synthase beta chain: SCE1572_07860.
  Indole => L-Tryptophan. L-Serine + Indole <=> L-Tryptophan + H2O (R00674, EC 4.2.1.20). Catalysed by tryptophan synthase alpha chain: SCE1572_07865, SCE1572_24580; tryptophan synthase beta chain: SCE1572_07860.

[Modules complete in this genome]
  Shikimate pathway, phosphoenolpyruvate + erythrose-4P => chorismate (M00022)
  Tryptophan biosynthesis, chorismate => tryptophan (M00023)
